Glycerol degradation via glycerol kinase pathway in Commensalibacter melissae

Class: Polyol metabolism. Proteins placed by automatic annotation (unreviewed entries).

Sub-pathway: sn-glycerol 3-phosphate from glycerol
Step 1 of 1: glycerol kinase (EC 2.7.1.30). Genes: glpK (DK869_06310, A0A318MW31)
  glycerol + ATP = sn-glycerol 3-phosphate + ADP + H(+) [RHEA:21644]
